1,4-dihydroxy-2-naphthoate biosynthesis in Propionibacterium ruminifibrarum

Class: Quinol/quinone metabolism. Proteins placed by automatic annotation (unreviewed entries).

Sub-pathway: 1,4-dihydroxy-2-naphthoate from chorismate
Step 2 of 7: 2-succinyl-5-enolpyruvyl-6-hydroxy-3-cyclohexene-1-carboxylic-acid synthase (EC 2.2.1.9). Genes: menD (PROPJV5_1938, A0A375I2S0)
  isochorismate + 2-oxoglutarate + H(+) = 5-enolpyruvoyl-6-hydroxy-2-succinyl-cyclohex-3-ene-1-carboxylate + CO2 [RHEA:25593]
Step 4 of 7: o-succinylbenzoate synthase (EC 4.2.1.113). Genes: menC (PROPJV5_1937, A0A375I2A8)
  (1R,6R)-6-hydroxy-2-succinyl-cyclohexa-2,4-diene-1-carboxylate = 2-succinylbenzoate + H2O [RHEA:10196]
Step 6 of 7: 1,4-dihydroxy-2-naphthoyl-CoA synthase (EC 4.1.3.36). Genes: menB (PROPJV5_1941, A0A375I4G3)
  2-succinylbenzoyl-CoA + H(+) = 1,4-dihydroxy-2-naphthoyl-CoA + H2O [RHEA:26562]
